Alginate biosynthesis in Xanthobacter versatilis

Class: Glycan biosynthesis. Proteins placed by automatic annotation (unreviewed entries).

Other members. Genes: Xaut_1645 (A7IFU7), Xaut_1749 (A7IG51), Xaut_1750 (A7IG52), Xaut_1752 (A7IG54), Xaut_4242 (A7IN70)
